One subsystem of 1307414.3 (emmamglass/ProbioticsAndWomensHealth), a genome-scale metabolic model of Vibrio injensis: 33 reactions and 37 genes.
The model file names no subsystems; reactions are grouped by the subsystem or pathway that their identifiers have in BiGG, VMH, KEGG or MetaCyc, so a group may be only a fragment of its pathway.
Identifiers like fpla:A4U99_07255 are KEGG genes, often of other species, which seem to stand in for this genome's matching genes.

1. HPROa, EC 1.5.1.2
   trans-4-Hydroxy-L-proline + NAD ⇌ 3-Hydroxy-L-1-pyrroline-5-carboxylate + NADH + 2 H+  (cytosol)
   Genes: fpla:A4U99_07255 or aka:TKWG_11425 or vfu:vfu_A03052

2. L-hydroxyproline dehydrogenase (NADP), EC 1.5.1.2
   NADP + trans-4-Hydroxy-L-proline ⇌ NADPH + 2 H+ + 3-Hydroxy-L-1-pyrroline-5-carboxylate  (cytosol)
   Genes: fpla:A4U99_07255 or aka:TKWG_11425 or vfu:vfu_A03052

3. N-Succinyl-L-Glutamate 5-Semialdehyde:Nad+ Oxidoreductase, EC 1.2.1.-, 1.2.1.71
   N-Succinyl-L-glutamate 5-semialdehyde + H2O + NAD ⇌ N-Succinyl-L-glutamate + NADH + 2 H+  (cytosol)
   Genes: vvu:VV1_1315

4. N-Succinyl-L-Glutamate Amidohydrolase, EC 3.5.1.96
   H2O + N-Succinyl-L-glutamate ⇌ L-Glutamate + Succinate  (cytosol)
   Genes: vcx:VAA049_2503

5. ATP-L-glutamate 5-phosphotransferase, EC 2.7.2.11
   ATP + L-Glutamate ⇌ L-Glutamyl 5-phosphate + ADP  (cytosol)
   Genes: vfl:AL536_09065

6. Glutamate-5-Semialdehyde Dehydrogenase, Glyoxysome, EC 1.2.1.41
   NADPH + H+ + L-Glutamyl 5-phosphate → L-Glutamate5-semialdehyde + NADP + Phosphate  (cytosol)
   Genes: vcl:VCLMA_A1995

7. L-Glutamate 5-semialdehyde:NAD+ oxidoreductase, EC 1.2.1.88, 1.5.1.12
   H2O + NAD + L-Glutamate5-semialdehyde ⇌ NADH + L-Glutamate + 2 H+  (cytosol)
   Genes: vfu:vfu_B00967 or tii:DY252_15065

8. Amino-Acid N-Acetyltransferase, EC 2.3.1.1
   Acetyl-CoA + L-Glutamate → CoA + H+ + N-Acetyl-L-glutamate  (cytosol)
   Genes: van:VAA_02622 or vfu:vfu_A02831 or roo:G5S37_06040 or agf:ET445_06775

9. ACETYLGLUTKIN-RXN, EC 2.7.2.8
   ATP + N-Acetyl-L-glutamate ⇌ ADP + n-acetylglutamyl-phosphate  (cytosol)
   Genes: vqi:CCZ37_11755

10. N-Acetyl-G-Glutamyl-Phosphate Reductase, Irreversible, Mitochondrial, EC 1.2.1.38
   NADPH + H+ + n-acetylglutamyl-phosphate ⇌ 2-Acetamido-5-oxopentanoate + NADP + Phosphate  (cytosol)
   Genes: vqi:CCZ37_11760

11. 2-N-acetyl-L-ornithine:2-oxoglutarate 5-aminotransferase, EC 2.6.1.11
   N-Acetylornithine + 2-Oxoglutarate ⇌ L-Glutamate + 2-Acetamido-5-oxopentanoate  (cytosol)
   Genes: vfl:AL536_21885

12. L-erythro-4-Hydroxyglutamate:2-oxoglutarate aminotransferase, EC 2.6.1.1, 2.6.1.23
   (2S,4R)-2-amino-4-hydroxypentanedioate + 2-Oxoglutarate ⇌ (2R)-2-hydroxy-4-oxopentanedioate + L-Glutamate  (cytosol)
   Genes: vfu:vfu_B00279

13. Succinyl-Coa:L-Arginine N2-Succinyltransferase, EC 2.3.1.109
   L-Arginine + Succinyl-CoA → N2-Succinyl-L-arginine + CoA + H+  (cytosol)
   Genes: vfl:AL536_06445 or vfu:vfu_A00645

14. N2-Succinyl-L-Arginine Iminohydrolase (Decarboxylating), EC 2.6.1.69, 3.5.3.23
   2 H2O + 2 H+ + N2-Succinyl-L-arginine → N2-Succinyl-L-ornithine + CO2 + 2 NH3  (cytosol)
   Genes: vfl:AL536_06435

15. ARGDC, EC 4.1.1.19
   L-Arginine + H+ ⇌ Agmatine + CO2  (cytosol)
   Genes: vfu:vfu_B00621

16. Agmatinase, EC 3.5.3.11
   H2O + Agmatine → Urea + Putrescine  (cytosol)
   Genes: vcz:VAB027_370

17. Acetyl-Coa:Putrescine N-Acetyltransferase, EC 2.3.1.57
   Putrescine + Acetyl-CoA → N-Acetylputrescine + CoA + H+  (cytosol)
   Genes: sbx:CA265_07995 or vfu:vfu_B01251 or tje:TJEJU_1816 or met:M446_2666

18. N-Acetylputrescine:oxygen, EC 1.4.3.4
   H2O + O2 + N-Acetylputrescine → N4-Acetylaminobutanal + NH3 + H2O2  (cytosol)
   Genes: exm:U719_08310

19. Carboxyspermidine:Nadp+ Oxidoreductase, EC 1.5.1.-, 1.5.1.43
   NADPH + H+ + Putrescine + L-Aspartate4-semialdehyde ⇌ (2S)-2-amino-5-[(3-aminopropyl)amino]pentanoate + H2O + NADP  (cytosol)
   Genes: vmi:AL543_17380

20. carboxyspermidine carboxy-lyase (spermidine-forming), EC 4.1.1.-, 4.1.1.96
   (2S)-2-amino-5-[(3-aminopropyl)amino]pentanoate + H+ → Spermidine + CO2  (cytosol)
   Genes: vfl:AL536_12660

21. ARGININE-DEIMINASE-RXN, EC 3.5.3.6
   H2O + L-Arginine → NH3 + Citrulline  (cytosol)
   Genes: vfu:vfu_A00563

22. N-acetyl-L-citrulline amidohydrolase, EC 3.5.1.16
   N-Acetyl-L-citrulline + H2O ⇌ Acetate + Citrulline  (cytosol)
   Genes: vfl:AL536_21765

23. 2-N-acetyl-L-ornithine amidohydrolase, EC 3.5.1.14, 3.5.1.16
   H2O + N-Acetylornithine ⇌ Acetate + Ornithine  (cytosol)
   Genes: vfl:AL536_21765

24. Carbamoyl-phosphate:L-ornithine carbamoyltransferase, EC 2.1.3.3
   Ornithine + Carbamoylphosphate → Citrulline + Phosphate + H+  (cytosol)
   Genes: vfu:vfu_A00751 or vtu:IX91_01000

25. L-Ornithine Ammonia-Lyase (Cyclizing; L-Proline-Forming), EC 4.3.1.12
   Ornithine → L-Proline + NH3  (cytosol)
   Genes: lib:E4T55_13080

26. 1-pyrroline-5-carboxylate reductase, EC 1.5.1.2
   NADP + L-Proline ⇌ NADPH + 1-Pyrroline-5-carboxylate + 2 H+  (cytosol)
   Genes: fpla:A4U99_07255 or aka:TKWG_11425 or vfu:vfu_A03052

27. 1-pyrroline-5-carboxylate reductase, EC 1.5.1.2
   NAD + L-Proline ⇌ NADH + 2 H+ + 1-Pyrroline-5-carboxylate  (cytosol)
   Genes: fpla:A4U99_07255 or aka:TKWG_11425 or vfu:vfu_A03052

28. Ornithine Decarboxylase, EC 4.1.1.17
   Ornithine + H+ → CO2 + Putrescine  (cytosol)
   Genes: nsh:GXM_10276

29. L-erythro-4-Hydroxyglutamate:NAD+ oxidoreductase, EC 1.5.1.12, 1.5.99.8
   4-Hydroxy-L-glutamate + NADH + 2 H+ ⇌ L-4-Hydroxyglutamatesemialdehyde + H2O + NAD  (cytosol)
   Genes: vfu:vfu_B00967 or tii:DY252_15065

30. 4-Guanidinobutanamide amidohydrolase, EC 3.5.1.4
   4-Guanidinobutanamide + H2O → 4-Guanidinobutanoate + NH3  (cytosol)
   Genes: lagg:B0E33_10030

31. Urea-1-carboxylate amidohydrolase, EC 3.5.1.54
   Allophanate + H2O + 3 H+ → 2 CO2 + 2 NH3  (cytosol)
   Genes: ndp:E2C04_14660

32. Carboxynorspermidine:Nadp+ Oxidoreductase, EC 1.5.1.-, 1.5.1.43
   1,3-Propanediamine + NADPH + H+ + L-Aspartate4-semialdehyde ⇌ (2S)-2-amino-4-[(3-aminopropyl)amino]butanoate + H2O + NADP  (cytosol)
   Genes: vmi:AL543_17380

33. carboxynorspermidine carboxy-lyase (norspermidine-forming), EC 4.1.1.-, 4.1.1.96
   (2S)-2-amino-4-[(3-aminopropyl)amino]butanoate + H+ → Bis(3-aminopropyl)amine + CO2  (cytosol)
   Genes: vfl:AL536_12660

Subsystem: Arginine and proline metabolism